L-lysine biosynthesis via DAP pathway in Amycolatopsis alba DSM 44262

Class: Amino-acid biosynthesis. Proteins placed by automatic annotation (unreviewed entries).

Sub-pathway: (S)-tetrahydrodipicolinate from L-aspartate
Step 1 of 4: aspartate kinase (EC 2.7.2.4). Genes: CFP75_29275 (A0A229RHR5), CFP75_28270 (A0A229RII7)
  L-aspartate + ATP = 4-phospho-L-aspartate + ADP [RHEA:23776]
Step 2 of 4: aspartate-semialdehyde dehydrogenase (EC 1.2.1.11). Genes: asd (CFP75_28275, A0A229RHZ5)
  L-aspartate 4-semialdehyde + phosphate + NADP(+) = 4-phospho-L-aspartate + NADPH + H(+) [RHEA:24284]
Step 3 of 4: 4-hydroxy-tetrahydrodipicolinate synthase (EC 4.3.3.7). Genes: dapA (CFP75_19765, A0A229RRE8), dapA (CFP75_03440, A0A229S6B7)
  L-aspartate 4-semialdehyde + pyruvate = (2S,4S)-4-hydroxy-2,3,4,5-tetrahydrodipicolinate + H2O + H(+) [RHEA:34171]
Step 4 of 4: 4-hydroxy-tetrahydrodipicolinate reductase (EC 1.17.1.8). Genes: dapB (CFP75_19820, A0A229RRF5)
  (S)-2,3,4,5-tetrahydrodipicolinate + NAD(+) + H2O = (2S,4S)-4-hydroxy-2,3,4,5-tetrahydrodipicolinate + NADH + H(+) [RHEA:35323]
  (S)-2,3,4,5-tetrahydrodipicolinate + NADP(+) + H2O = (2S,4S)-4-hydroxy-2,3,4,5-tetrahydrodipicolinate + NADPH + H(+) [RHEA:35331]

Sub-pathway: LL-2,6-diaminopimelate from (S)-tetrahydrodipicolinate (succinylase route)
Step 1 of 3: 2,3,4,5-tetrahydropyridine-2,6-dicarboxylate N-succinyltransferase (EC 2.3.1.117). Genes: dapD (CFP75_35270, A0A229RCQ6)
  (S)-2,3,4,5-tetrahydrodipicolinate + succinyl-CoA + H2O = (S)-2-succinylamino-6-oxoheptanedioate + CoA [RHEA:17325]

Sub-pathway: DL-2,6-diaminopimelate from LL-2,6-diaminopimelate
Step 1 of 1: diaminopimelate epimerase (EC 5.1.1.7). Genes: dapF (CFP75_34860, A0A229RCJ9)
  (2S,6S)-2,6-diaminopimelate = meso-2,6-diaminopimelate [RHEA:15393]

Sub-pathway: L-lysine from DL-2,6-diaminopimelate
Step 1 of 1: diaminopimelate decarboxylase (EC 4.1.1.20). Genes: lysA (CFP75_39545, A0A229R9Q4), lysA (CFP75_18550, A0A229RT66)
  meso-2,6-diaminopimelate + H(+) = L-lysine + CO2 [RHEA:15101]
